# RNA biosynthesis > transcriptional regulation > transcription factor (DPB3)

Organism: Chenopodium quinoa
Source: MapMan bin assignment (MapMan store resource 546)

Genes assigned to this bin (4):
aur62039621-ra aur62005615-ra aur62024995-ra aur62024115-ra

Identifier: 15.5.47
Parent bin: RNA biosynthesis > transcriptional regulation
